L-serine biosynthesis in Halomonas daqiaonensis

Class: Amino-acid biosynthesis. Proteins placed by automatic annotation (unreviewed entries).

Sub-pathway: L-serine from 3-phospho-D-glycerate
Step 1 of 3: phosphoglycerate dehydrogenase (EC 1.1.1.95); 2-oxoglutarate reductase (EC 1.1.1.399). Genes: SAMN04488129_10813 (A0A1H7NHK5)
  (2R)-3-phosphoglycerate + NAD(+) = 3-phosphooxypyruvate + NADH + H(+) [RHEA:12641]
  (R)-2-hydroxyglutarate + NAD(+) = 2-oxoglutarate + NADH + H(+) [RHEA:49612]
Step 2 of 3: phosphoserine transaminase (EC 2.6.1.52). Genes: serC (SAMN04488129_101270, A0A1H7G334)
  O-phospho-L-serine + 2-oxoglutarate = 3-phosphooxypyruvate + L-glutamate [RHEA:14329]
  4-(phosphooxy)-L-threonine + 2-oxoglutarate = (R)-3-hydroxy-2-oxo-4-phosphooxybutanoate + L-glutamate [RHEA:16573]
Step 3 of 3: phosphoserine phosphatase (EC 3.1.3.3). Genes: SAMN04488129_11931 (A0A1H7U2H0)
  O-phospho-L-serine + H2O = L-serine + phosphate [RHEA:21208]
  O-phospho-D-serine + H2O = D-serine + phosphate [RHEA:24873]
